L-methionine biosynthesis via de novo pathway in Actinobacillus delphinicola

Class: Amino-acid biosynthesis. Proteins placed by automatic annotation (unreviewed entries).

Sub-pathway: L-homoserine from L-aspartate
Step 1 of 3: aspartate kinase (EC 2.7.2.4). Genes: lysC (NCTC12871_00607, A0A448TT29)
  L-aspartate + ATP = 4-phospho-L-aspartate + ADP [RHEA:23776]
Step 2 of 3: aspartate-semialdehyde dehydrogenase (EC 1.2.1.11). Genes: asd (NCTC12871_00884, A0A448TUB6)
  L-aspartate 4-semialdehyde + phosphate + NADP(+) = 4-phospho-L-aspartate + NADPH + H(+) [RHEA:24284]
